Organism: Desulfolutivibrio sulfodismutans. Proteins placed by automatic annotation (unreviewed entries).

Sub-pathway: L-methionine from S-methyl-5-thio-alpha-D-ribose 1-phosphate
Step 1 of 6: S-methyl-5-thioribose-1-phosphate isomerase (EC 5.3.1.23). Genes: mtnA (G3N56_12155, A0A7K3NMY0)
  5-(methylsulfanyl)-alpha-D-ribose 1-phosphate = 5-(methylsulfanyl)-D-ribulose 1-phosphate [RHEA:19989]

Pathway: L-methionine biosynthesis via salvage pathway (amino-acid biosynthesis) in Desulfolutivibrio sulfodismutans.
